Organism: Nocardia panacis. Proteins placed by automatic annotation (unreviewed entries).

Sub-pathway: phenylpyruvate from prephenate
Step 1 of 1: prephenate dehydratase (EC 4.2.1.51). Genes: pheA (D5S18_12890, A0A3A4KB14)
  prephenate + H(+) = 3-phenylpyruvate + CO2 + H2O [RHEA:21648]

Pathway: L-phenylalanine biosynthesis (amino-acid biosynthesis) in Nocardia panacis.
